Pentose phosphate pathway in Cellulomonas aerilata

Class: Carbohydrate degradation. Proteins placed by automatic annotation (unreviewed entries).

Sub-pathway: D-glyceraldehyde 3-phosphate and beta-D-fructose 6-phosphate from D-ribose 5-phosphate and D-xylulose 5-phosphate (non-oxidative stage)
Step 2 of 3: transaldolase (EC 2.2.1.2). Genes: talA (CAE01nite_29010, A0A512DFG8)
  D-sedoheptulose 7-phosphate + D-glyceraldehyde 3-phosphate = D-erythrose 4-phosphate + beta-D-fructose 6-phosphate [RHEA:17053]

Sub-pathway: D-ribulose 5-phosphate from D-glucose 6-phosphate (oxidative stage)
Step 1 of 3: glucose-6-phosphate dehydrogenase (NADP(+)) (EC 1.1.1.49); glucose-6-phosphate dehydrogenase [NAD(P)(+)] (EC 1.1.1.363). Genes: zwf_1 (CAE01nite_14950, A0A512DC17), zwf_2 (CAE01nite_29030, A0A512DFC3)
  D-glucose 6-phosphate + NADP(+) = 6-phospho-D-glucono-1,5-lactone + NADPH + H(+) [RHEA:15841]
Step 2 of 3: 6-phosphogluconolactonase (EC 3.1.1.31). Genes: pgl (CAE01nite_29050, A0A512DG70)
  6-phospho-D-glucono-1,5-lactone + H2O = 6-phospho-D-gluconate + H(+) [RHEA:12556]
Step 3 of 3: phosphogluconate dehydrogenase (NADP(+)-dependent, decarboxylating) (EC 1.1.1.44). Genes: CAE01nite_13650 (A0A512DBM9)
  6-phospho-D-gluconate + NADP(+) = D-ribulose 5-phosphate + CO2 + NADPH [RHEA:10116]
